Organism: Phocaeicola vulgatus ATCC 8482. Proteins placed by automatic annotation (unreviewed entries).

Sub-pathway: CTP from cytidine
Step 1 of 3: uridine/cytidine kinase (EC 2.7.1.48). Genes: BVU_2358 (A6L2V3)
  uridine + ATP = UMP + ADP + H(+) [RHEA:16825]
  cytidine + ATP = CMP + ADP + H(+) [RHEA:24674]

Pathway: CTP biosynthesis via salvage pathway (pyrimidine metabolism) in Phocaeicola vulgatus ATCC 8482.
